phaeogem Undaria pinnatifida: genome-scale metabolic model of Undaria pinnatifida
A metabolic network built with AuReMe; subsystems are MetaCyc pathways.

The model has 2884 reactions, 3373 metabolites and 6327 genes. Metabolites by compartment: cytosol 3317, extracellular 56.

Subsystems (reactions, genes):
- Reactions with no subsystem: 1117, 4205
- palmitate biosynthesis II (type II fatty acid synthase): 31, 59
- PWY-8279: 28, 58
- tetradecanoate biosynthesis (mitochondria): 25, 47
- hydroxylated fatty acid biosynthesis (plants): 22, 21
- tRNA charging: 21, 119
- Ac/N-end rule pathway: 21, 28
- streptorubin B biosynthesis: 20, 47
- ultra-long-chain fatty acid biosynthesis: 20, 17
- mycolate biosynthesis: 19, 60
- protein N-glycosylation initial phase (eukaryotic): 16, 75
- very long chain fatty acid biosynthesis II: 16, 17
- heterolactic fermentation: 14, 72
- purine nucleobases degradation II (anaerobic): 14, 24
- tRNA methylation (yeast): 14, 29
- Arg/N-end rule pathway (eukaryotic): 14, 38
- 2-methyl-branched fatty acid beta-oxidation: 14, 23
- gluconeogenesis I: 12, 78
- Calvin-Benson-Bassham cycle: 12, 92
- Bifidobacterium shunt: 12, 67
- gluconeogenesis III: 12, 71
- octanoyl-[acyl-carrier protein] biosynthesis (mitochondria, yeast): 12, 46
- formaldehyde assimilation III (dihydroxyacetone cycle): 11, 55
- glycolysis I (from glucose 6-phosphate): 11, 73
- glycolysis III (from glucose): 11, 69
- mixed acid fermentation: 11, 40
- folate transformations I: 10, 23
- Rubisco shunt: 10, 85
- plasmalogen biosynthesis I (aerobic): 10, 33
- glycolysis II (from fructose 6-phosphate): 10, 69
- C4 photosynthetic carbon assimilation cycle, PEPCK type: 10, 51
- superpathway of pyrimidine deoxyribonucleotides de novo biosynthesis (E. coli): 10, 55
- methylaspartate cycle: 10, 27
- 8-amino-7-oxononanoate biosynthesis I: 10, 14
- docosahexaenoate biosynthesis III (6-desaturase, mammals): 10, 23
- (4Z,7Z,10Z,13Z,16Z)-docosapentaenoate biosynthesis (6-desaturase): 10, 18
- oleate biosynthesis IV (anaerobic): 10, 34
- C4 photosynthetic carbon assimilation cycle, NAD-ME type: 9, 49
- phytosterol biosynthesis (plants): 9, 10
- L-arginine biosynthesis III (via N-acetyl-L-citrulline): 9, 27
- methylerythritol phosphate pathway I: 9, 19
- methylerythritol phosphate pathway II: 9, 19
- glycolysis IV (plant cytosol): 9, 59
- gluconeogenesis II (Methanobacterium thermoautotrophicum): 9, 74
- pyridoxal 5'-phosphate salvage II (plants): 9, 32
- folate transformations II: 9, 22
- L-arginine biosynthesis II (acetyl cycle): 9, 26
- flavin biosynthesis I (bacteria and plants): 9, 19
- flavin biosynthesis III (fungi): 9, 19
- palmitoleate biosynthesis I (from (5Z)-dodec-5-enoate): 9, 41
- 24-epi-campesterol, fucosterol, and clionasterol biosynthesis (diatoms): 8, 10
- inositol diphosphates biosynthesis: 8, 14
- TCA cycle III (animals): 8, 19
- N10-formyl-tetrahydrofolate biosynthesis: 8, 22
- (S)-lactate fermentation to propanoate, acetate and hydrogen: 8, 22
- pyrimidine deoxyribonucleotides de novo biosynthesis I: 8, 55
- phytate degradation II: 8, 2
- isoprene biosynthesis II (engineered): 7, 21
- mevalonate pathway I: 7, 21
- anaerobic energy metabolism (invertebrates, mitochondrial): 7, 25
- formaldehyde assimilation II (assimilatory RuMP Cycle): 7, 33
- TCA cycle I (prokaryotic): 7, 17
- TCA cycle II (plants and fungi): 7, 19
- formaldehyde assimilation I (serine pathway): 7, 28
- superpathway of glucose and xylose degradation: 7, 50
- Entner-Doudoroff pathway I: 7, 42
- 3-hydroxypropanoate/4-hydroxybutanate cycle: 7, 57
- adenosine nucleotides degradation I: 7, 29
- L-citrulline biosynthesis: 7, 8
- L-lysine biosynthesis I: 7, 14
- L-lysine biosynthesis VI: 7, 11
- reductive TCA cycle I: 7, 20
- L-histidine biosynthesis: 7, 22
- pyrimidine deoxyribonucleotides biosynthesis from CTP: 7, 44
- pyrimidine deoxyribonucleotides de novo biosynthesis III: 7, 52
- flavin biosynthesis II (archaea): 7, 18
- pheomelanin biosynthesis: 7, 1
- serotonin degradation: 7, 51
- 3-phosphoinositide biosynthesis: 6, 51
- C20 prostanoid biosynthesis: 6, 42
- mevalonate pathway IV (archaea): 6, 19
- mevalonate pathway II (archaea): 6, 19
- 1,3-propanediol biosynthesis (engineered): 6, 30
- cholesterol biosynthesis (plants, early side-chain reductase): 6, 10
- cholesterol biosynthesis II (via 24,25-dihydrolanosterol): 6, 9
- pentose phosphate pathway (non-oxidative branch) II: 6, 26
- heparan sulfate biosynthesis: 6, 21
- ABH and Lewis epitopes biosynthesis from type 1 precursor disaccharide: 6, 5
- 2-carboxy-1,4-naphthoquinol biosynthesis: 6, 4
- TCA cycle VIII (Chlamydia): 6, 19
- glycerol degradation to butanol: 6, 42
- glycolysis V (Pyrococcus): 6, 45
- sphingolipid biosynthesis (plants): 6, 10
- 3-phosphoinositide degradation: 6, 28
- anaerobic energy metabolism (invertebrates, cytosol): 6, 24
- reductive glycine pathway of autotrophic CO2 fixation: 6, 14
- L-isoleucine biosynthesis I (from threonine): 6, 32
- oleate beta-oxidation: 6, 18
- fatty acid beta-oxidation I: 6, 30
- L-lysine biosynthesis II: 6, 10
- L-lysine biosynthesis III: 6, 9
- UMP biosynthesis I: 6, 13
- heme degradation I: 6, 36
- L-glutamine biosynthesis III: 6, 10
- TCA cycle V (2-oxoglutarate synthase): 6, 16
- TCA cycle IV (2-oxoglutarate decarboxylase): 6, 16
- diacylglycerol and triacylglycerol biosynthesis: 6, 64
- ethylene biosynthesis III (microbes): 6, 15
- stachyose degradation: 6, 20
- photorespiration: 6, 27
- tetrapyrrole biosynthesis I (from glutamate): 6, 19
- NAD de novo biosynthesis I (from aspartate): 6, 11
- NAD de novo biosynthesis IV (anaerobic): 6, 11
- thiamine salvage IV (yeast): 6, 6
- pyridoxal 5'-phosphate salvage I: 6, 7
- 3,8-divinyl-chlorophyllide a biosynthesis I (aerobic, light-dependent): 6, 19
- 3,8-divinyl-chlorophyllide a biosynthesis III (aerobic, light independent): 6, 92
- molybdopterin biosynthesis: 6, 13
- 8-oxo-(d)GTP detoxification II: 6, 7
- cholesterol biosynthesis (diatoms): 6, 10
- icosapentaenoate biosynthesis V (8-desaturase, lower eukaryotes): 6, 18
- arachidonate biosynthesis IV (8-detaturase, lower eukaryotes): 6, 19
- stearate biosynthesis II (bacteria and plants): 6, 45
- D-myo-inositol (1,4,5)-trisphosphate biosynthesis: 5, 42
- mevalonate pathway III (archaea): 5, 17
- phosphatidate biosynthesis (yeast): 5, 32
- procollagen hydroxylation and glycosylation: 5, 20
- pentose phosphate pathway (non-oxidative branch): 5, 16
- arsenic detoxification (mammals): 5, 0
- peptidoglycan recycling I: 5, 9
- cis-vaccenate biosynthesis: 5, 41
- complex N-linked glycan biosynthesis (vertebrates): 5, 35
- chorismate biosynthesis from 3-dehydroquinate: 5, 7
- 1D-myo-inositol hexakisphosphate biosynthesis I (from Ins(1,4,5)P3): 5, 6
- 1D-myo-inositol hexakisphosphate biosynthesis II (mammalian): 5, 13
- 1D-myo-inositol hexakisphosphate biosynthesis V (from Ins(1,3,4)P3): 5, 11
- 1-butanol autotrophic biosynthesis (engineered): 5, 36
- Entner-Doudoroff pathway III (semi-phosphorylative): 5, 32
- ethylene biosynthesis V (engineered): 5, 22
- sphingolipid biosynthesis (yeast): 5, 6
- fatty acid elongation -- saturated: 5, 43
- L-valine degradation I: 5, 47
- phospholipases: 5, 44
- vitamin E biosynthesis (tocopherols): 5, 10
- purine nucleobases degradation I (anaerobic): 5, 13
- 5-oxo-L-proline metabolism: 5, 11
- L-ornithine biosynthesis I: 5, 15
- fatty acid beta-oxidation II (peroxisome): 5, 27
- fatty acid beta-oxidation VI (peroxisome): 5, 27
- inosine-5'-phosphate biosynthesis II: 5, 28
- 5-aminoimidazole ribonucleotide biosynthesis I: 5, 23
- mitochondrial NADPH production (yeast): 5, 38
- glycogen degradation I: 5, 21
- L-tryptophan biosynthesis: 5, 9
- L-Ndelta-acetylornithine biosynthesis: 5, 5
- urea cycle: 5, 10
- UMP biosynthesis II: 5, 12
- UMP biosynthesis III: 5, 12
- 3-hydroxypropanoate cycle: 5, 41
- L-leucine degradation I: 5, 25
- type I lipoteichoic acid biosynthesis (S. aureus): 5, 27
- pyrimidine deoxyribonucleotides de novo biosynthesis IV: 5, 34
- partial TCA cycle (obligate autotrophs): 5, 12
- UTP and CTP dephosphorylation I: 5, 27
- L-methionine biosynthesis II (plants): 5, 9
- sucrose biosynthesis I (from photosynthesis): 5, 42
- folate polyglutamylation: 5, 16
- sucrose degradation II (sucrose synthase): 5, 25
- reductive TCA cycle II: 5, 15
- incomplete reductive TCA cycle: 5, 17
- ppGpp biosynthesis: 5, 29
- sucrose biosynthesis II: 5, 24
- UDP-N-acetyl-D-glucosamine biosynthesis II: 5, 33
- UDP-N-acetyl-D-galactosamine biosynthesis II: 5, 28
- glycogen degradation II: 5, 18
- starch biosynthesis: 5, 15
- 3,8-divinyl-chlorophyllide a biosynthesis II (anaerobic): 5, 85
- hydrogen sulfide biosynthesis II (mammalian): 5, 9
- C4 photosynthetic carbon assimilation cycle, NADP-ME type: 5, 39
- pyridine nucleotide cycling (plants): 5, 21
- 4-amino-2-methyl-5-diphosphomethylpyrimidine biosynthesis II: 5, 9
- spermine and spermidine degradation II: 5, 1
- cholesterol biosynthesis (algae, late side-chain reductase): 5, 8
- spermine and spermidine degradation I: 5, 2
- starch degradation II: 5, 7
- docosahexaenoate biosynthesis I (lower eukaryotes): 5, 14
- ceramide and sphingolipid recycling and degradation (yeast): 5, 11
- protein ubiquitination: 5, 313
- stearate biosynthesis IV: 5, 44
- aliphatic glucosinolate biosynthesis, side chain elongation cycle: 5, 0
- anandamide biosynthesis I: 5, 31
- palmitoyl ethanolamide biosynthesis: 5, 36
- phytate degradation I: 5, 10
- ubiquinol-10 biosynthesis (eukaryotic): 5, 25
- CDP-diacylglycerol biosynthesis II: 4, 24
- L-isoleucine degradation I: 4, 12
- L-tryptophan degradation X (mammalian, via tryptamine): 4, 47
- chitin degradation to ethanol: 4, 13
- vitamin K-epoxide cycle: 4, 16
- aerobic respiration I (cytochrome c): 4, 36
- aerobic respiration II (cytochrome c) (yeast): 4, 28
- phycoerythrobilin biosynthesis I: 4, 3
- phycourobilin biosynthesis: 4, 3
- ascorbate recycling (cytosolic): 4, 10
- PWY1ZNC-1: 4, 11
- phosphopantothenate biosynthesis I: 4, 10
- (S)-reticuline biosynthesis I: 4, 19
- glycine betaine degradation I: 4, 6
- ubiquinol-9 biosynthesis (eukaryotic): 4, 22
- UDP-N-acetyl-D-glucosamine biosynthesis I: 4, 18
- phosphatidylcholine acyl editing: 4, 51
- protein O-mannosylation III (mammals, core M3): 4, 7
- biosynthesis of Lewis epitopes (H. pylori): 4, 8
- gala-series glycosphingolipids biosynthesis: 4, 32
- mono-trans, poly-cis decaprenyl phosphate biosynthesis: 4, 33
- 1D-myo-inositol hexakisphosphate biosynthesis IV (Dictyostelium): 4, 13
- L-selenocysteine biosynthesis II (archaea and eukaryotes): 4, 12
- photosynthetic 3-hydroxybutanoate biosynthesis (engineered): 4, 25
- ketogenesis: 4, 19
- PWY66-429: 4, 22
- tRNA processing: 4, 15
- phosphatidate metabolism, as a signaling molecule: 4, 17
- flavonoid di-C-glucosylation: 4, 5
- NADH repair: 4, 3
- tetrapyrrole biosynthesis II (from glycine): 4, 9
- S-methyl-5-thio-alpha-D-ribose 1-phosphate degradation I: 4, 14
- formaldehyde oxidation I: 4, 11
- superpathway of fermentation (Chlamydomonas reinhardtii): 4, 18
- L-valine biosynthesis: 4, 31
- L-isoleucine biosynthesis III: 4, 31
- L-isoleucine biosynthesis II: 4, 34
- L-glutamate degradation V (via hydroxyglutarate): 4, 23
- adenosine nucleotides degradation II: 4, 22
- inosine-5'-phosphate biosynthesis I: 4, 3
- 5-aminoimidazole ribonucleotide biosynthesis II: 4, 23
- superpathway of 5-aminoimidazole ribonucleotide biosynthesis: 4, 23
- D-galactose degradation I (Leloir pathway): 4, 20
- L-arginine degradation VI (arginase 2 pathway): 4, 6
- L-arginine biosynthesis IV (archaebacteria): 4, 13
- L-arginine biosynthesis I (via L-ornithine): 4, 13
- indole-3-acetate biosynthesis II: 4, 17
- biotin-carboxyl carrier protein assembly: 4, 15
- glyoxylate assimilation: 4, 39
- L-phenylalanine biosynthesis II: 4, 5
- reactive oxygen species degradation: 4, 37
- CDP-diacylglycerol biosynthesis I: 4, 29
- L-tyrosine biosynthesis II: 4, 3
- TCA cycle VII (acetate-producers): 4, 10
- TCA cycle VI (Helicobacter): 4, 10
- glyoxylate cycle: 4, 14
- L-methionine biosynthesis I: 4, 8
- homocysteine and cysteine interconversion: 4, 11
- pyrimidine deoxyribonucleotide phosphorylation: 4, 25
- coenzyme A biosynthesis II (eukaryotic): 4, 9
- coenzyme A biosynthesis I (prokaryotic): 4, 9
- diphthamide biosynthesis II (eukaryotes): 4, 12
- dTDP-L-rhamnose biosynthesis: 4, 14
- pyrimidine deoxyribonucleotides de novo biosynthesis II: 4, 48
- formaldehyde oxidation VII (THF pathway): 4, 8
- mannitol cycle: 4, 8
- pyruvate fermentation to propanoate I: 4, 15
- superpathway of glyoxylate cycle and fatty acid degradation: 4, 15
- L-ascorbate biosynthesis I (L-galactose pathway): 4, 21
- guanosine ribonucleotides de novo biosynthesis: 4, 38
- NAD/NADP-NADH/NADPH cytosolic interconversion (yeast): 4, 9
- L-ornithine biosynthesis II: 4, 5
- L-proline biosynthesis I: 4, 7
- glutathione-mediated detoxification I: 4, 88
- glutathione-mediated detoxification II: 4, 95
- 6-hydroxymethyl-dihydropterin diphosphate biosynthesis I: 4, 4
- toxoflavin biosynthesis: 4, 10
- guanosine nucleotides degradation II: 4, 26
- NAD(P)/NADPH interconversion: 4, 36
- NAD salvage pathway I (PNC VI cycle): 4, 7
- NAD biosynthesis from 2-amino-3-carboxymuconate semialdehyde: 4, 9
- thiamine formation from pyrithiamine and oxythiamine (yeast): 4, 4
- PWY-8187: 4, 7
- L-phenylalanine degradation IV (mammalian, via side chain): 4, 32
- glycogen biosynthesis III (from alpha-maltose 1-phosphate): 4, 20
- heme b biosynthesis I (aerobic): 4, 52
- noradrenaline and adrenaline degradation: 4, 3
- dicranin biosynthesis: 4, 4
- very long chain fatty acid biosynthesis I: 4, 19
- fatty acid salvage: 4, 12
- seleno-amino acid biosynthesis (plants): 4, 14
- NADH repair (prokaryotes): 4, 3
- icosapentaenoate biosynthesis III (8-desaturase, mammals): 4, 16
- juniperonate biosynthesis: 4, 16
- lipoate biosynthesis and incorporation (yeast): 4, 20
- NADPH repair (eukaryotes): 4, 3
- NADPH repair (prokaryotes): 4, 3
- (9Z)-tricosene biosynthesis: 4, 13
- zymosterol biosynthesis: 4, 4
- phospholipid remodeling (phosphatidylethanolamine, yeast): 4, 52
- vitamin E biosynthesis (tocotrienols): 4, 3
- monoacylglycerol metabolism (yeast): 4, 41
- sciadonate biosynthesis: 4, 17
- arachidonate biosynthesis V (8-detaturase, mammals): 4, 17
- dapdiamides biosynthesis: 4, 2
- gondoate biosynthesis (anaerobic): 4, 47
- pentachlorophenol degradation: 4, 47
- 2-arachidonoylglycerol biosynthesis: 4, 12
- stearate biosynthesis I (animals and fungi): 4, 21
- (5Z)-dodecenoate biosynthesis I: 4, 34
- phytol degradation: 4, 45
- CDP-diacylglycerol biosynthesis III: 3, 17
- propanoate fermentation to 2-methylbutanoate: 3, 7
- glutathione-peroxide redox reactions: 3, 25
- cholesterol biosynthesis I: 3, 6
- NADPH to cytochrome c oxidase via plastocyanin: 3, 10
- photosynthesis light reactions: 3, 11
- 2-oxoisovalerate decarboxylation to isobutanoyl-CoA: 3, 9
- jasmonic acid biosynthesis: 3, 21
- pentose phosphate pathway (partial): 3, 9
- L-leucine biosynthesis: 3, 8
- ubiquinol-8 biosynthesis (eukaryotic): 3, 6
- glycine betaine degradation II (mammalian): 3, 6
- L-methionine salvage from L-homocysteine: 3, 9
- ubiquinol-9 biosynthesis (prokaryotic): 3, 22
- fatty acid biosynthesis initiation I: 3, 14
- complex N-linked glycan biosynthesis (plants): 3, 3
- chondroitin biosynthesis: 3, 3
- terminal O-glycans residues modification (via type 2 precursor disaccharide): 3, 3
- i antigen and I antigen biosynthesis: 3, 3
- trans-lycopene biosynthesis II (oxygenic phototrophs and green sulfur bacteria): 3, 5
- D-myo-inositol (1,3,4)-trisphosphate biosynthesis: 3, 8
- D-myo-inositol (3,4,5,6)-tetrakisphosphate biosynthesis: 3, 7
- D-myo-inositol (1,4,5,6)-tetrakisphosphate biosynthesis: 3, 7
- 1D-myo-inositol hexakisphosphate biosynthesis III (Spirodela polyrrhiza): 3, 9
- D-myo-inositol-5-phosphate metabolism: 3, 20
- phosphatidylethanolamine biosynthesis II: 3, 14
- choline biosynthesis III: 3, 9
- phosphatidylcholine biosynthesis I: 3, 18
- type IV lipoteichoic acid biosynthesis (S. pneumoniae): 3, 15
- UDP-alpha-D-glucuronate biosynthesis (from myo-inositol): 3, 3
- superpathway of phospholipid biosynthesis II (plants): 3, 3
- 2-oxoglutarate decarboxylation to succinyl-CoA: 3, 10
- Entner-Doudoroff pathway II (non-phosphorylative): 3, 16
- ceramide de novo biosynthesis: 3, 7
- ethylmalonyl-CoA pathway: 3, 7
- D-myo-inositol (1,4,5)-trisphosphate degradation: 3, 12
- L-asparagine degradation III (mammalian): 3, 8
- urate conversion to allantoin I: 3, 5
- flavonoid biosynthesis: 3, 5
- naringenin biosynthesis (engineered): 3, 5
- plastoquinol-9 biosynthesis I: 3, 10
- drosopterin and aurodrosopterin biosynthesis: 3, 7
- L-histidine degradation III: 3, 6
- gamma-glutamyl cycle: 3, 11
- pentose phosphate pathway (oxidative branch) I: 3, 13
- ethanol degradation IV: 3, 19
- ethanol degradation II: 3, 31
- acetylene degradation: 3, 16
- pyruvate fermentation to acetate II: 3, 5
- L-lysine fermentation to acetate and butanoate: 3, 8
- ethanolamine utilization: 3, 16
- pyruvate fermentation to isobutanol (engineered): 3, 26
- L-isoleucine biosynthesis IV: 3, 29
- fatty acid beta-oxidation (peroxisome, yeast): 3, 12
- S-adenosyl-L-methionine cycle II: 3, 6
- L-cysteine biosynthesis VI (reverse transsulfuration): 3, 12
- S-adenosyl-L-methionine salvage I: 3, 5
- glyphosate degradation III: 3, 11
- (aminomethyl)phosphonate degradation: 3, 11
- adenosine ribonucleotides de novo biosynthesis: 3, 38
- adenosine deoxyribonucleotides de novo biosynthesis II: 3, 29
- L-arginine degradation IV (arginine decarboxylase/agmatine deiminase pathway): 3, 4
- putrescine biosynthesis II: 3, 4
- inosine-5'-phosphate biosynthesis III: 3, 3
- L-alanine degradation II (to D-lactate): 3, 11
- L-arginine degradation I (arginase pathway): 3, 4
- nitric oxide biosynthesis II (mammals): 3, 9
- ectoine biosynthesis: 3, 5
- L-homoserine biosynthesis: 3, 8
- dipicolinate biosynthesis: 3, 6
- 3-dehydroquinate biosynthesis II (archaea): 3, 5
- cardiolipin biosynthesis I: 3, 7
- chitin biosynthesis: 3, 24
- chondroitin sulfate biosynthesis: 3, 10
- L-tyrosine biosynthesis I: 3, 10
- L-tyrosine biosynthesis III: 3, 2
- L-phenylalanine biosynthesis I: 3, 9
- UTP and CTP de novo biosynthesis: 3, 29
- UTP and CTP dephosphorylation II: 3, 6
- taurine biosynthesis II: 3, 5
- taurine biosynthesis I: 3, 3
- pyrimidine ribonucleosides salvage I: 3, 18
- nucleoside and nucleotide degradation (archaea): 3, 58
- Fe(II) oxidation: 3, 32
- PWY-5386-1: 3, 14
- guanosine deoxyribonucleotides de novo biosynthesis II: 3, 29
- dTMP de novo biosynthesis (mitochondrial): 3, 7
- tetrahydrofolate biosynthesis: 3, 5
- diphthamide biosynthesis I (archaea): 3, 10
- thiazole component of thiamine diphosphate biosynthesis I: 3, 32
- pyridoxal 5'-phosphate biosynthesis I: 3, 9
- methyl ketone biosynthesis (engineered): 3, 21
- stellatic acid biosynthesis: 3, 32
- formate assimilation into 5,10-methylenetetrahydrofolate: 3, 7
- reductive acetyl coenzyme A pathway I (homoacetogenic bacteria): 3, 7
- all-trans-farnesol biosynthesis: 3, 33
- bisabolene biosynthesis (engineered): 3, 33
- sucrose degradation III (sucrose invertase): 3, 10
- sucrose degradation IV (sucrose phosphorylase): 3, 16
- D-sorbitol degradation I: 3, 7
- PWY-8346: 3, 4
- nicotine degradation I (pyridine pathway): 3, 7
- GABA shunt: 3, 3
- D-galactose detoxification: 3, 15
- glycine biosynthesis II: 3, 11
- glycine cleavage: 3, 11
- glucose and glucose-1-phosphate degradation: 3, 20
- L-ascorbate biosynthesis IV (animals, D-glucuronate pathway): 3, 9
- D-glucuronate degradation I: 3, 4
- PWY-8142: 3, 11
- glycogen biosynthesis I (from ADP-D-Glucose): 3, 11
- glycogen biosynthesis II (from UDP-D-Glucose): 3, 10
- glycine betaine degradation III: 3, 5
- 6-hydroxymethyl-dihydropterin diphosphate biosynthesis IV (Plasmodium): 3, 3
- 6-hydroxymethyl-dihydropterin diphosphate biosynthesis III (Chlamydia): 3, 9
- guanosine nucleotides degradation III: 3, 23
- heme b biosynthesis II (oxygen-independent): 3, 45
- inosine 5'-phosphate degradation: 3, 25
- superpathway of nicotine biosynthesis: 3, 7
- nicotine biosynthesis: 3, 7
- UDP-N-acetyl-D-galactosamine biosynthesis III: 3, 15
- leukotriene biosynthesis: 3, 5
- crotonyl-CoA/ethylmalonyl-CoA/hydroxybutyryl-CoA cycle (engineered): 3, 3
- GDP-mannose biosynthesis: 3, 11
- L-dopa and L-dopachrome biosynthesis: 3, 1
- myo-, chiro- and scyllo-inositol degradation: 3, 10
- NAD salvage pathway II (PNC IV cycle): 3, 4
- NAD salvage pathway V (PNC V cycle): 3, 7
- aerobic respiration III (alternative oxidase pathway): 3, 30
- L-proline biosynthesis III: 3, 5
- coenzyme A biosynthesis III (archaea): 3, 9
- cardiolipin biosynthesis II: 3, 6
- cardiolipin biosynthesis III: 3, 6
- phenylethanol biosynthesis: 3, 34
- succinate to cytochrome c oxidase via plastocyanin: 3, 10
- L-threonine degradation I: 3, 2
- heme b biosynthesis V (aerobic): 3, 45
- melatonin degradation I: 3, 13
- methylhalides biosynthesis (plants): 3, 4
- 8-oxo-(d)GTP detoxification I: 3, 3
- caffeine degradation III (bacteria, via demethylation): 3, 3
- dermatan sulfate biosynthesis: 3, 3
- assimilatory sulfate reduction III: 3, 10
- xyloglucan degradation II (exoglucanase): 3, 8
- L-ascorbate degradation III: 3, 6
- docosahexaenoate biosynthesis IV (4-desaturase, mammals): 3, 9
- ergosterol biosynthesis II: 3, 4
- ubiquinol-6 biosynthesis from 4-aminobenzoate (yeast): 3, 6
- phospholipid remodeling (phosphatidylcholine, yeast): 3, 35
- triacylglycerol degradation: 3, 35
- (4Z,7Z,10Z,13Z,16Z)-docosa-4,7,10,13,16-pentaenoate biosynthesis II (4-desaturase): 3, 9
- sulfide oxidation IV (metazoa): 3, 16
- phospholipid desaturation: 3, 2
- heme b biosynthesis IV (Gram-positive bacteria): 3, 36
- protein S-nitrosylation and denitrosylation: 3, 2
- ubiquinol-6 biosynthesis from 4-hydroxybenzoate (eukaryotic): 3, 6
- anandamide biosynthesis II: 3, 12
- arsenic detoxification (yeast): 3, 5
- arsenate detoxification I: 3, 8
- succinate to chytochrome c oxidase via cytochrome c6: 3, 10
- 5'-deoxyadenosine degradation II: 3, 3
- formaldehyde oxidation II (glutathione-dependent): 3, 4
- guanosine nucleotides degradation I: 3, 21
- 9-lipoxygenase and 9-allene oxide synthase pathway: 3, 12
- betaxanthin biosynthesis: 3, 13
- sucrose degradation V (sucrose alpha-glucosidase): 3, 19
- ubiquinol-7 biosynthesis (eukaryotic): 3, 6
- ubiquinol-10 biosynthesis (prokaryotic): 3, 22
- sphingosine and sphingosine-1-phosphate metabolism: 3, 29
- pyruvate decarboxylation to acetyl CoA: 3, 22
- (5Z)-dodecenoate biosynthesis II: 3, 5
- H. pylori 26695 O-antigen biosynthesis: 3, 3
- 2'-deoxymugineic acid phytosiderophore biosynthesis: 2, 4
- glycerol-3-phosphate shuttle: 2, 6
- L-carnitine biosynthesis: 2, 10
- Spodoptera littoralis pheromone biosynthesis: 2, 1
- phytochromobilin biosynthesis: 2, 2
- butanol and isobutanol biosynthesis (engineered): 2, 2
- assimilatory sulfate reduction I: 2, 4
- ascorbate glutathione cycle: 2, 7
- phosphopantothenate biosynthesis III (archaebacteria): 2, 7
- 3-methylbutanol biosynthesis (engineered): 2, 3
- 2-methylcitrate cycle I: 2, 8
- 2-methylcitrate cycle II: 2, 8
- alkylnitronates degradation: 2, 11
- ubiquinol-8 biosynthesis (prokaryotic): 2, 5
- cobalamin salvage (eukaryotic): 2, 4
- wax esters biosynthesis II: 2, 25
- protein O-mannosylation II (mammals, core M1 and core M2): 2, 4
- protein O-mannosylation I (yeast): 2, 4
- mucin core 1 and core 2 O-glycosylation: 2, 7
- glycosaminoglycan-protein linkage region biosynthesis: 2, 20
- galactolipid biosynthesis I: 2, 12
- plastoquinol-9 biosynthesis II: 2, 5
- tRNA splicing I: 2, 9
- cell-surface glycoconjugate-linked phosphocholine biosynthesis: 2, 14
- phosphatidylcholine biosynthesis II: 2, 7
- GDP-L-fucose biosynthesis II (from L-fucose): 2, 3
- poly(ribitol phosphate) wall teichoic acid biosynthesis II (S. aureus): 2, 2
- poly(ribitol phosphate) wall teichoic acid biosynthesis I (B. subtilis): 2, 2
- L-selenocysteine biosynthesis I (bacteria): 2, 9
- nicotinate degradation III: 2, 5
- quinate degradation II: 2, 4
- 3-dehydroquinate biosynthesis I: 2, 7
- acetyl-CoA fermentation to butanoate: 2, 6
- ketolysis: 2, 12
- superpathway of fatty acid biosynthesis initiation (E. coli): 2, 12
- cellulose and hemicellulose degradation (cellulolosome): 2, 22
- fructose 2,6-bisphosphate biosynthesis: 2, 10
- phosphatidylcholine resynthesis via glycerophosphocholine: 2, 5
- protein N-glycosylation processing phase (plants and animals): 2, 5
- (1,4)-beta-D-xylan degradation: 2, 114
- cellulose degradation II (fungi): 2, 12
- urate conversion to allantoin III: 2, 1
- urate conversion to allantoin II: 2, 1
- 2-amino-3-carboxymuconate semialdehyde degradation to 2-hydroxypentadienoate: 2, 2
- 2-amino-3-carboxymuconate semialdehyde degradation to glutaryl-CoA: 2, 2
- rosmarinic acid biosynthesis I: 2, 9
- coumarins biosynthesis (engineered): 2, 1
- xanthohumol biosynthesis: 2, 4
- L-tyrosine degradation I: 2, 15
- threo-tetrahydrobiopterin biosynthesis: 2, 2
- erythro-tetrahydrobiopterin biosynthesis I: 2, 2
- ethylene biosynthesis I (plants): 2, 3
- S-methyl-5'-thioadenosine degradation I: 2, 25
- hopanoid biosynthesis (bacteria): 2, 1
- diploterol and cycloartenol biosynthesis: 2, 1
- superpathway of glycolysis and the Entner-Doudoroff pathway: 2, 5
- ethanol degradation III: 2, 18
- methanogenesis from acetate: 2, 3
- acetate and ATP formation from acetyl-CoA I: 2, 3
- pyruvate fermentation to acetate IV: 2, 3
- gallate degradation III (anaerobic): 2, 3
- 2-deoxy-D-ribose degradation II: 2, 7
- pyruvate fermentation to (S)-acetoin: 2, 22
- pyruvate fermentation to (R)-acetoin I: 2, 22
- crotonate fermentation (to acetate and cyclohexane carboxylate): 2, 16
- pyruvate fermentation to butanoate: 2, 16
- pyruvate fermentation to butanol II (engineered): 2, 16
- glutaryl-CoA degradation: 2, 16
- (R)- and (S)-3-hydroxybutanoate biosynthesis (engineered): 2, 16
- pyruvate fermentation to hexanol (engineered): 2, 16
- 2-methylpropene degradation: 2, 16
- methyl tert-butyl ether degradation: 2, 16
- pyruvate fermentation to butanol I: 2, 16
- L-cysteine biosynthesis I: 2, 9
- mycobactin biosynthesis: 2, 3
- 4-aminobenzoate biosynthesis: 2, 2
- adenine and adenosine salvage III: 2, 5
- purine ribonucleosides degradation: 2, 5
- L-methionine degradation I (to L-homocysteine): 2, 4
- adenine salvage: 2, 2
- sulfate activation for sulfonation: 2, 7
- adenosine deoxyribonucleotides de novo biosynthesis: 2, 29
- putrescine biosynthesis I: 2, 2
- L-arginine degradation III (arginine decarboxylase/agmatinase pathway): 2, 2
- PWY-8188: 2, 8
- trehalose degradation VI (periplasmic): 2, 10
- flavonoid biosynthesis (in equisetum): 2, 4
- spermidine biosynthesis III: 2, 5
- putrescine biosynthesis III: 2, 10
- L-arginine degradation VII (arginase 3 pathway): 2, 2
- secologanin and strictosidine biosynthesis: 2, 11
- L-tryptophan degradation VI (via tryptamine): 2, 17
- psilocybin biosynthesis: 2, 10
- L-aspartate degradation II: 2, 9
- platensimycin biosynthesis: 2, 4
- cremeomycin biosynthesis: 2, 4
- norspermidine biosynthesis: 2, 4
- spermidine biosynthesis II: 2, 4
- L-methionine biosynthesis IV: 2, 4
- grixazone biosynthesis: 2, 4
- choline degradation I: 2, 6
- glycine betaine biosynthesis I (Gram-negative bacteria): 2, 6
- beta-D-glucuronide and D-glucuronate degradation: 2, 1
- uracil degradation I (reductive): 2, 3
- L-isoleucine biosynthesis V: 2, 6
- superoxide radicals degradation: 2, 13
- CMP phosphorylation: 2, 23
- itaconate degradation: 2, 2
- L-cysteine biosynthesis III (from L-homocysteine): 2, 9
- pyrimidine ribonucleosides salvage III: 2, 2
- pyrimidine deoxyribonucleosides salvage: 2, 9
- pyrimidine deoxyribonucleosides degradation: 2, 7
- pyrimidine ribonucleosides degradation: 2, 7
- pyrimidine ribonucleosides salvage II: 2, 7
- xylitol degradation: 2, 6
- purine deoxyribonucleosides salvage: 2, 22
- biotin biosynthesis from 8-amino-7-oxononanoate I: 2, 5
- guanosine deoxyribonucleotides de novo biosynthesis I: 2, 29
- dolichol and dolichyl phosphate biosynthesis: 2, 2
- catecholamine biosynthesis: 2, 11
- dTDP-L-daunosamine biosynthesis: 2, 6
- dTDP-4-O-demethyl-beta-L-noviose biosynthesis: 2, 6
- thiazole component of thiamine diphosphate biosynthesis II: 2, 27
- enterobactin biosynthesis: 2, 1
- choline biosynthesis I: 2, 35
- polyphosphate metabolism: 2, 3
- flavin biosynthesis IV (mammalian): 2, 7
- methyl phomopsenoate biosynthesis: 2, 11
- nitrate reduction II (assimilatory): 2, 8
- iron reduction and absorption: 2, 7
- trans, trans-farnesyl diphosphate biosynthesis: 2, 32
- 4-aminobutanoate degradation V: 2, 4
- 4-aminobutanoate degradation I: 2, 2
- 4-aminobutanoate degradation II: 2, 2
- 4-aminobutanoate degradation III: 2, 2
- L-ascorbate biosynthesis VII (plants, D-galacturonate pathway): 2, 4
- lacto-series glycosphingolipids biosynthesis: 2, 6
- pectin degradation II: 2, 1
- mycolyl-arabinogalactan-peptidoglycan complex biosynthesis: 2, 4
- superpathway of UDP-glucose-derived O-antigen building blocks biosynthesis: 2, 4
- tetrahydrofolate salvage from 5,10-methenyltetrahydrofolate: 2, 8
- GDP-D-rhamnose biosynthesis: 2, 42
- GDP-6-deoxy-D-talose biosynthesis: 2, 42
- alginate biosynthesis II (bacterial): 2, 20
- alginate biosynthesis I (algal): 2, 20
- UDP-alpha-D-glucose biosynthesis I: 2, 14
- GDP-glucose biosynthesis: 2, 12
- trehalose degradation II (cytosolic): 2, 12
- trehalose degradation V: 2, 12
- L-idonate degradation: 2, 4
- sorbitol biosynthesis II: 2, 11
- L-glutamate degradation XI (reductive Stickland reaction): 2, 7
- ammonia assimilation cycle II: 2, 11
- ammonia assimilation cycle I: 2, 12
- ammonia assimilation cycle III: 2, 10
- glutaminyl-tRNAgln biosynthesis via transamidation: 2, 2
- glutathione biosynthesis: 2, 4
- glucosylglycerol biosynthesis: 2, 9
- glycerol degradation I: 2, 5
- creatine biosynthesis: 2, 4
- L-arabinose degradation IV: 2, 3
- D-xylose degradation IV: 2, 3
- glycolate and glyoxylate degradation II: 2, 2
- glycerophosphodiester degradation: 2, 13
- methylglyoxal degradation I: 2, 10
- guanine and guanosine salvage II: 2, 4
- 6-hydroxymethyl-dihydropterin diphosphate biosynthesis II (Methanocaldococcus): 2, 1
- tetrahydromethanopterin biosynthesis: 2, 1
- tetrahydrofolate biosynthesis II: 2, 4
- L-lysine biosynthesis IV: 2, 2
- L-methionine biosynthesis III: 2, 2
- L-threonine biosynthesis: 2, 4
- ferrichrome A biosynthesis: 2, 5
- L-tryptophan degradation XI (mammalian, via kynurenine): 2, 11
- L-tryptophan degradation to 2-amino-3-carboxymuconate semialdehyde: 2, 11
- 3-hydroxy-4-methyl-anthranilate biosynthesis I: 2, 11
- 3-hydroxy-4-methyl-anthranilate biosynthesis II: 2, 11
- L-arabinose degradation II: 2, 4
- traumatin and (Z)-3-hexen-1-yl acetate biosynthesis: 2, 7
- 1,5-anhydrofructose degradation: 2, 9
- beta-(1,4)-mannan degradation: 2, 7
- beta-1,4-D-mannosyl-N-acetyl-D-glucosamine degradation: 2, 7
- propanoyl CoA degradation I: 2, 7
- mRNA capping I: 2, 6
- phosphatidylinositol biosynthesis I (bacteria): 2, 19
- myo-inositol biosynthesis: 2, 8
- streptomycin biosynthesis: 2, 16
- myo-inositol degradation I: 2, 35
- CMP-N-acetylneuraminate biosynthesis I (eukaryotes): 2, 1
- nitrate reduction V (assimilatory): 2, 11
- hydroxymethylpyrimidine salvage: 2, 2
- L-citrulline degradation: 2, 2
- superpathway of ornithine degradation: 2, 9
- Methanobacterium thermoautotrophicum biosynthetic metabolism: 2, 5
- CO2 fixation into oxaloacetate (anaplerotic): 2, 26
- L-cysteine biosynthesis IX (Trichomonas vaginalis): 2, 4
- L-serine biosynthesis I: 2, 4
- phosphatidylglycerol biosynthesis II (non-plastidic): 2, 5
- phosphatidylglycerol biosynthesis I (plastidic): 2, 5
- phosphatidylethanolamine biosynthesis I: 2, 3
- starch degradation V: 2, 10
- L-cysteine biosynthesis VII (from S-sulfo-L-cysteine): 2, 6